MapMan bin: Solute transport > carrier-mediated transport > IT superfamily > DASS family
Species: Helianthus annuus
Database: MapMan bin assignment (PLAZA 5.0)
Identifier: 24.2.7.1
Parent bin: Solute transport > carrier-mediated transport > IT superfamily
Child terms with annotated genes: Solute transport > carrier-mediated transport > IT superfamily > DASS family > di-/tricarboxylate transporter (TDT) (1); Solute transport > carrier-mediated transport > IT superfamily > DASS family > dicarboxylate:malate antiporter (DIT) (11)

Solute transport > carrier-mediated transport > IT superfamily > DASS family > di-/tricarboxylate transporter (TDT) (1):
- HanXRQChr05g0129101

Solute transport > carrier-mediated transport > IT superfamily > DASS family > dicarboxylate:malate antiporter (DIT) (11):
- HanXRQChr13g0420821
- HanXRQChr10g0303611
- HanXRQChr15g0469211
- HanXRQChr15g0469131
- HanXRQChr17g0551951
- HanXRQChr13g0405851
- HanXRQChr17g0550961
- HanXRQChr10g0291111
- HanXRQChr15g0469441
- HanXRQChr03g0067521
- HanXRQChr15g0478511
